GMP biosynthesis in Leptospira bandrabouensis

Class: Purine metabolism. Proteins placed by automatic annotation (unreviewed entries).

Other members. Genes: EHR08_14800 (A0A6H3NMN3)
